Chromatin organisation > DNA methylation > RNA-directed DNA methylation (RdDM) pathway > ssRNA polymerase (RDR2)
Pisum sativum, MapMan bin assignment (PLAZA 5.0)

Identifier: 12.5.1.9
Parent bin: Chromatin organisation > DNA methylation > RNA-directed DNA methylation (RdDM) pathway

Genes assigned to this bin (1):
- Psat4g057120
